One subsystem of EMBL GEMs Prauserella marina DSM 45268, a genome-scale metabolic model of Prauserella marina DSM 45268: 21 reactions and 23 genes.
The model file names no subsystems; reactions are grouped by the subsystem or pathway that their identifiers have in BiGG, VMH, KEGG or MetaCyc, so a group may be only a fragment of its pathway.

reaction | equation | compartment | EC | gene rule | PMID
3-deoxy-D-arabino-heptulosonate 7-phosphate synthetase | D-Erythrose 4-phosphate + H2O + Phosphoenolpyruvate -> 2-Dehydro-3-deoxy-D-arabino-heptonate 7-phosphate + Phosphate | cytosol | 2.5.1.54 | WP_091795833.1 or WP_091807360.1 | -
3-dehydroquinate synthase | 2-Dehydro-3-deoxy-D-arabino-heptonate 7-phosphate -> 3-Dehydroquinate + Phosphate | cytosol | 4.2.3.4 | WP_091808071.1 | -
3-dehydroquinate dehydratase, irreversible | 3-Dehydroquinate -> 3-Dehydroshikimate + H2O | cytosol | 4.2.1.10 | WP_091808073.1 | -
Shikimate dehydrogenase | 3-Dehydroshikimate + H+ + Nicotinamide adenine dinucleotide phosphate - reduced <-> Nicotinamide adenine dinucleotide phosphate + Shikimate | cytosol | 1.1.1.282 | WP_091808023.1 | -
Shikimate kinase | ATP + Shikimate -> ADP + H+ + Shikimate 5-phosphate | cytosol | 2.7.1.71 | WP_091808068.1 | -
3-phosphoshikimate 1-carboxyvinyltransferase | Phosphoenolpyruvate + Shikimate 5-phosphate <-> 5-O-(1-Carboxyvinyl)-3-phosphoshikimate + Phosphate | cytosol | 2.5.1.19 | WP_091810217.1 | -
Chorismate synthase | 5-O-(1-Carboxyvinyl)-3-phosphoshikimate -> Chorismate + Phosphate | cytosol | 4.2.3.5 | WP_091808066.1 | -
Anthranilate synthase | Chorismate + L-Glutamine -> Anthranilate + L-Glutamate + H+ + Pyruvate | cytosol | 4.1.3.27 | WP_091795121.1 or WP_091807337.1 | -
Anthranilate phosphoribosyltransferase | Anthranilate + 5-Phospho-alpha-D-ribose 1-diphosphate -> Diphosphate + N-(5-Phospho-D-ribosyl)anthranilate | cytosol | 2.4.2.18 | WP_091800511.1 | -
Phosphoribosylanthranilate isomerase (irreversible) | N-(5-Phospho-D-ribosyl)anthranilate -> 1-(2-Carboxyphenylamino)-1-deoxy-D-ribulose 5-phosphate | cytosol | 5.3.1.24 | WP_091807325.1 | -
Indole-3-glycerol-phosphate synthase | 1-(2-Carboxyphenylamino)-1-deoxy-D-ribulose 5-phosphate + H+ -> C'-(3-Indolyl)-glycerol 3-phosphate + CO2 + H2O | cytosol | 4.1.1.48 | WP_091807341.1 | -
Tryptophan synthase (indoleglycerol phosphate) | C'-(3-Indolyl)-glycerol 3-phosphate + L-Serine -> Glyceraldehyde 3-phosphate + H2O + L-Tryptophan | cytosol | 4.2.1.20 | WP_091807343.1 and WP_091807522.1 | -
Tryptophanase (L-tryptophan) | H2O + L-Tryptophan <-> Indole + Ammonium + Pyruvate | cytosol | 4.1.99.1 | WP_091807676.1 | -
Tryptophan synthase (indole) | Indole + L-Serine -> H2O + L-Tryptophan | cytosol | 4.2.1.20 | WP_091807343.1 and WP_091807522.1 | -
Tryptophan synthase (indoleglycerol phosphate) | C'-(3-Indolyl)-glycerol 3-phosphate -> Glyceraldehyde 3-phosphate + Indole | cytosol | 4.2.1.20 | WP_091807343.1 and WP_091807522.1 | -
Phenylalanine transaminase | 2-Oxoglutarate + L-Phenylalanine <-> L-Glutamate + Phenylpyruvate | cytosol | 2.6.1.9 | WP_091797480.1 or WP_091799764.1 or WP_091801626.1 or WP_091802051.1 or WP_091806338.1 | -
Tyrosine transaminase | 2-Oxoglutarate + L-Tyrosine <-> 3-(4-Hydroxyphenyl)pyruvate + L-Glutamate | cytosol | 2.6.1.1, 2.6.1.5, 2.6.1.57 | WP_091797480.1 or WP_091799764.1 or WP_091801626.1 or WP_091802051.1 | -
Indolepyruvate ferredoxin oxidoreductase (phenylpyvurate) | Coenzyme A + Phenylpyruvate + Ferredoxin (oxidized form 4:2) <-> CO2 + H+ + Phenylacetyl-CoA + Ferredoxin (reduced form 4:2) | cytosol | - | - | -
Chorismate mutase | Chorismate -> Prephenate | cytosol | 5.4.99.5 | - | -
Prephenate dehydrogenase | Nicotinamide adenine dinucleotide + Prephenate -> 3-(4-Hydroxyphenyl)pyruvate + CO2 + Nicotinamide adenine dinucleotide - reduced | cytosol | 1.3.1.12 | WP_091805378.1 | -
Prephenate dehydratase | H+ + Prephenate -> CO2 + H2O + Phenylpyruvate | cytosol | 4.2.1.91 | WP_091801165.1 | -

Genes: WP_091800511.1, WP_091795121.1, WP_091807337.1, WP_091808066.1, WP_091795833.1, WP_091807360.1, WP_091808071.1, WP_091808073.1, WP_091807341.1, WP_091797480.1, WP_091799764.1, WP_091801626.1, WP_091802051.1, WP_091806338.1, WP_091805378.1, WP_091801165.1, WP_091807325.1, WP_091810217.1, WP_091808023.1, WP_091808068.1, WP_091807676.1, WP_091807343.1, WP_091807522.1

Subsystem: Tyrosine, Tryptophan, and Phenylalanine Metabolism